EMBL GEMs Trichococcus collinsii: Glycine and Serine Metabolism
Organism: Trichococcus collinsii
10 reactions and 13 genes.
The model file names no subsystems; reactions are grouped by the subsystem or pathway that their identifiers have in BiGG, VMH, KEGG or MetaCyc, so a group may be only a fragment of its pathway.

reaction | equation | compartment | EC | gene rule | PMID
AGTi: Alanine glyoxylate aminotransferase  irreversible | L-Alanine + Glyoxylate <=> Glycine + Pyruvate | cytosol | 2.6.1.44 | WP_086987122.1 | -
GHMT2r: Glycine hydroxymethyltransferase, reversible | L-Serine + 5,6,7,8-Tetrahydrofolate <=> Glycine + H2O + 5,10-Methylenetetrahydrofolate | cytosol | 2.1.2.1 | WP_086987617.1 | -
DSERDHr: D-serine dehydrogenase | NADP+ + D-Serine <=> 2-Aminomalonate semialdehyde + H+ + NADPH | cytosol | - | WP_086987365.1 | -
LSERDHr: L-serine dehydrogenase | NADP+ + L-Serine <=> 2-Aminomalonate semialdehyde + H+ + NADPH | cytosol | 1.1.1.276 | WP_086986395.1 or WP_086987365.1 | -
GLYCK2: Glycerate kinase | ATP + (R)-Glycerate => D-Glycerate 2-phosphate + ADP + H+ | cytosol | 2.7.1.31 | WP_086986057.1 or WP_086986964.1 | -
PGCD: Phosphoglycerate dehydrogenase | 3-Phospho-D-glycerate + NAD+ => 3-Phosphohydroxypyruvate + H+ + NADH | cytosol | 1.1.1.95 | WP_086986574.1 or WP_086987635.1 | -
PSERT: Phosphoserine transaminase | 3-Phosphohydroxypyruvate + L-Glutamate => 2-Oxoglutarate + O-Phospho-L-serine | cytosol | 2.6.1.52 | WP_086987634.1 | -
PSP_L: Phosphoserine phosphatase (L-serine) | H2O + O-Phospho-L-serine => Phosphate + L-Serine | cytosol | 3.1.3.3 | WP_086986587.1 | -
SERD_L: L-serine deaminase | L-Serine => Ammonium + Pyruvate | cytosol | 4.3.1.19 | WP_086987502.1 and WP_086987503.1 | -
SARCOX: Sarcosine oxidase | H2O + O2 + Sarcosine => Formaldehyde + Glycine + Hydrogen peroxide | cytosol | 1.5.3.1 | WP_086986581.1 | -